One subsystem of Path2Models BMID000000141973, a genome-scale metabolic model of Rickettsia parkeri (strain Portsmouth): 3 reactions and 1 gene.
The model assigns no subsystems; reactions are grouped by the KEGG pathway of their KEGG reaction, so a group may be only a fragment of its pathway. Arrows are two-way because the pipeline did not curate directions.

1. L-Valine:2-oxoglutarate aminotransferase, EC 2.6.1.42, 2.6.1.6
   3-methyl-2-oxobutanoate + L-glutamate <=> L-valine zwitterion + 2-oxoglutarate  (intracellular)
   Genes: MC1_03355

2. L-Isoleucine:2-oxoglutarate aminotransferase, EC 2.6.1.42, 2.6.1.67
   2-oxoglutarate + L-isoleucine zwitterion <=> (S)-3-methyl-2-oxovalerate + L-glutamate  (intracellular)
   Genes: MC1_03355

3. L-Leucine:2-oxoglutarate aminotransferase, EC 2.6.1.42, 2.6.1.6, 2.6.1.67
   4-methyl-2-oxopentanoate + L-glutamate <=> L-leucine zwitterion + 2-oxoglutarate  (intracellular)
   Genes: MC1_03355

Subsystem: Glucosinolate biosynthesis